Fructose and mannose metabolism in Bacillus niacini NBRC 15566
Subsystem of EMBL GEMs Bacillus niacini NBRC 15566, a genome-scale metabolic model of Bacillus niacini NBRC 15566. It holds 3 reactions and 3 genes.
The model file names no subsystems; reactions are grouped by the subsystem or pathway that their identifiers have in BiGG, VMH, KEGG or MetaCyc, so a group may be only a fragment of its pathway.

1. D Fructose 1 phosphate D glyceraldehyde 3 phosphate lyase, EC 4.1.2.13
   D-Fructose 1-phosphate <-> Dihydroxyacetone phosphate + D-Glyceraldehyde  (cytosol)
   Genes: WP_063254575.1 or WP_063254958.1

2. L-rhamnose transport via proton symport
   H+ [extracellular space] + L-Rhamnose [extracellular space] -> H+ [cytosol] + L-Rhamnose [cytosol]

3. D sorbitol dehydrogenase  D fructose producing, EC 1.1.1.15
   NAD+ + D-Sorbitol -> D-Fructose + H+ + NADH  (cytosol)
   Genes: WP_063253408.1

Genes: WP_063254575.1, WP_063254958.1, WP_063253408.1